Nphs1
Organism: Rattus norvegicus (translated from human by orthology)
Evidence: text mining, prediction, high-throughput screens or automatic expansion of pathway diagrams; not curated as such by hand
Identifier: Q9R044
Protein name: Adhesion molecule nephrin

Text-mined or predicted regulation:
Phosphorylation at Tyr1228 by Fyn [NCI-PID; PMID 10504499, 12668668, 12846735, 15579503, 16543952, 18212058]